L-arginine degradation via AST pathway in Burkholderia mayonis

Class: Amino-acid degradation. Proteins placed by automatic annotation (unreviewed entries).

Sub-pathway: L-glutamate and succinate from L-arginine
Step 2 of 5: N-succinylarginine dihydrolase (EC 3.5.3.23). Genes: astB (WS70_05780, A0A1B4FCK1)
  N(2)-succinyl-L-arginine + 2 H2O + 2 H(+) = N(2)-succinyl-L-ornithine + 2 NH4(+) + CO2 [RHEA:19533]
Step 4 of 5: succinylglutamate-semialdehyde dehydrogenase (EC 1.2.1.71). Genes: astD (WS70_05775, A0A1B4FCK3)
  N-succinyl-L-glutamate 5-semialdehyde + NAD(+) + H2O = N-succinyl-L-glutamate + NADH + 2 H(+) [RHEA:10812]
Step 5 of 5: succinylglutamate desuccinylase (EC 3.5.1.96). Genes: astE (WS70_05785, A0A1B4FCM8)
  N-succinyl-L-glutamate + H2O = L-glutamate + succinate [RHEA:15169]
